# Predicted complex GPR108-GPR137-IPPK-PCDH19
Organism: Homo sapiens
Complex Portal accession: CPX-12744

Components:
- PCDH19 (Protocadherin-19, UniProt Q8TAB3)
- GPR137 (Integral membrane protein GPR137, UniProt Q96N19)
- IPPK (Inositol-pentakisphosphate 2-kinase, UniProt Q9H8X2)
- GPR108 (Protein GPR108, UniProt Q9NPR9)

hu.MAP: huMAP3_14165.1
Evidence: machine learning method evidence used in automatic assertion (ECO:0008004)